A KEGG organism pathway
Organism: Ruminococcus champanellensis (Prokaryotes > Bacteria > Clostridia > Ruminococcus)
Genes are placed on KEGG's reference pathway by orthology. The organism may not use every step.
Only part of this genome's gene assignments is listed here.

Reactions:
* Crotonoyl-CoA => (2S)-Ethylmalonyl-CoA. (2S)-Ethylmalonyl-CoA + NADP+ <=> Crotonoyl-CoA + CO2 + NADPH + H+ (R09291, EC 1.3.1.85). Catalysed by crotonyl-CoA carboxylase/reductase: RUM_00790.
* 2-Phosphoglycolate => Glycolate. 2-Phosphoglycolate + H2O <=> Glycolate + Orthophosphate (R01334, EC 3.1.3.18). Catalysed by phosphoglycolate phosphatase: RUM_20460.
* Glyoxylate + L-Glutamate => 2-Oxoglutarate + Glycine. Glycine + 2-Oxoglutarate <=> Glyoxylate + L-Glutamate (R00372, EC 2.6.1.-). Catalysed by 2-aminoadipate transaminase: RUM_10060.
* Glyoxylate => Glycine. L-Alanine + Glyoxylate <=> Pyruvate + Glycine (R00369, EC 2.6.1.-). Catalysed by 2-aminoadipate transaminase: RUM_10060.
* Glycine => L-Serine. 5,10-Methylenetetrahydrofolate + Glycine + H2O <=> Tetrahydrofolate + L-Serine (R00945, EC 2.1.2.1). Catalysed by glycine hydroxymethyltransferase: RUM_00310.
* Hydroxypyruvate => D-Glycerate. D-Glycerate + NAD+ <=> Hydroxypyruvate + NADH + H+ (R01388, EC 1.1.1.29). Catalysed by glycerate dehydrogenase: RUM_00230.
* Glycolate <=> Glyoxylate. Glycolate + NAD+ <=> Glyoxylate + NADH + H+ (R00717, EC 1.1.1.29). Catalysed by glycerate dehydrogenase: RUM_00230.
* L-Glutamate => L-Glutamine. ATP + L-Glutamate + Ammonia <=> ADP + Orthophosphate + L-Glutamine (R00253, EC 6.3.1.2). Catalysed by glutamine synthetase: RUM_02460.
* Acetate => Acetyl-CoA. ATP + Acetate + CoA <=> AMP + Diphosphate + Acetyl-CoA (R00235, EC 6.2.1.1). Catalysed by acetyl-CoA synthetase: RUM_09930, RUM_13160.

The pathway described above: Glyoxylate and dicarboxylate metabolism - Ruminococcus champanellensis
KEGG pathway rch00630
Class: Metabolism > Carbohydrate metabolism
